Ubiquinone biosynthesis in Chimaeribacter coloradensis

Class: Cofactor biosynthesis. Proteins placed by automatic annotation (unreviewed entries).

Member: chorismate lyase (EC 4.1.3.40). Genes: ubiC (CYR32_15935, A0A2N5DXC0)
  chorismate = 4-hydroxybenzoate + pyruvate [RHEA:16505]
Member: 4-hydroxybenzoate polyprenyltransferase (EC 2.5.1.39). Genes: ubiA (CYR32_15930, A0A2N5DX97)
  all-trans-octaprenyl diphosphate + 4-hydroxybenzoate = 4-hydroxy-3-(all-trans-octaprenyl)benzoate + diphosphate [RHEA:27782]
Member: 4-hydroxy-3-polyprenylbenzoate decarboxylase (EC 4.1.1.98). Genes: ubiD (CYR32_20320, A0A2N5DTA1)
  a 4-hydroxy-3-(all-trans-polyprenyl)benzoate + H(+) = a 2-(all-trans-polyprenyl)phenol + CO2 [RHEA:41680]
Member: 3-demethylubiquinol 3-O-methyltransferase (EC 2.1.1.64); 2-polyprenyl-6-hydroxyphenol methylase (EC 2.1.1.222). Genes: ubiG (CYR32_12505, A0A2N5E223)
  a 3-demethylubiquinol + S-adenosyl-L-methionine = a ubiquinol + S-adenosyl-L-homocysteine + H(+) [RHEA:44380]
  a 3-(all-trans-polyprenyl)benzene-1,2-diol + S-adenosyl-L-methionine = a 2-methoxy-6-(all-trans-polyprenyl)phenol + S-adenosyl-L-homocysteine + H(+) [RHEA:31411]
Other members. Genes: ubiJ (CYR32_20365, A0A2N5DT97), ubiB (CYR32_20360, A0A2N5DTA2), CYR32_15220 (A0A2N5DY32), CYR32_15225 (A0A2N5DY55), ubiV (CYR32_13730, A0A2N5DZV9), ubiU (CYR32_13725, A0A2N5DZW1), ubiT (CYR32_13720, A0A2N5DZW2), ubiK (CYR32_13515, A0A2N5E0P3), ubiF (CYR32_04050, A0A2N5EB79)
